Organism: Coffea canephora
Source: MapMan bin assignment (PLAZA 5.0)

Genes assigned to this bin (1):
- Cc08_g09900

MapMan bin: Cell cycle organisation > cell cycle control > cyclin-dependent regulation > cyclin-dependent protein kinase complex > catalytic component CDKA
Identifier: 13.1.1.2.1
Parent bin: Cell cycle organisation > cell cycle control > cyclin-dependent regulation > cyclin-dependent protein kinase complex
